A KEGG organism pathway
Organism: Xanthomonas fragariae (Prokaryotes > Bacteria > other Gammaproteobacteria > Xanthomonas)
The steps and any description are KEGG's general ones. This genome's genes are matched to them by orthology.

[Genes]
BER92_09425: long-chain-fatty-acid--CoA ligase [K01897; EC 6.2.1.3]
BER92_16355: NADH pyrophosphatase [K03426; EC 3.6.1.22]
BER92_00255: isocitrate dehydrogenase (NADP(+)) [K00031; EC 1.1.1.42]
BER92_09320: hydroxymethylglutaryl-CoA lyase [K01640; EC 4.1.3.4]
BER92_01390: catalase [K03781; EC 1.11.1.6]
BER92_15065: catalase HPII [K03781; EC 1.11.1.6]
BER92_18515: catalase [K03781; EC 1.11.1.6]
BER92_18615: superoxide dismutase [K04565; EC 1.15.1.1]
BER92_18620: superoxide dismutase [K04565; EC 1.15.1.1]
BER92_07385: superoxide dismutase [K04564; EC 1.15.1.1]
BER92_12010: superoxide dismutase [K04564; EC 1.15.1.1]

This pathway is Peroxisome - Xanthomonas fragariae.
KEGG pathway xfr04146
Class: Cellular Processes > Transport and catabolism
